Complex: Predicted complex ADAM19-ADAMTS14-CFC1-DTWD1 and others
Organism: Homo sapiens
Complex Portal accession: CPX-20136

Components:
1. LY86 (Lymphocyte antigen 86, UniProt O95711)
2. TGFB1 (Transforming growth factor beta-1 proprotein, UniProt P01137)
3. CFC1 (Cryptic protein, UniProt P0CG37)
4. DTWD1 (tRNA-uridine aminocarboxypropyltransferase 1, UniProt Q8N5C7)
5. ADAMTS14 (A disintegrin and metalloproteinase with thrombospondin motifs 14, UniProt Q8WXS8)
6. ADAM19 (Disintegrin and metalloproteinase domain-containing protein 19, UniProt Q9H013)
7. LTBP3 (Latent-transforming growth factor beta-binding protein 3, UniProt Q9NS15)
8. LAMC3 (Laminin subunit gamma-3, UniProt Q9Y6N6)

hu.MAP: huMAP3_10335.1
Evidence: machine learning method evidence used in automatic assertion (ECO:0008004)